Pathway: ECM-receptor interaction - Nestor notabilis (Kea)
KEGG pathway nnt04512
Organism: Nestor notabilis (Kea) (Eukaryotes > Animals > Birds > Psittaciformes)
Genes are placed on KEGG's reference pathway by orthology. The organism may not use every step.
Class: Environmental Information Processing > Signaling molecules and interaction

[Interactions and regulation (reference wiring, genes placed by orthology)]
  COL1A2 group (COL1A2, COL4A5, COL4A2, COL4A1, COL4A6, COL4A3, COL4A4, COL6A3, COL6A1, COL6A2, 104409648 [COL1A], 104401451 [COL9A], 104405694 [COL9A]) activates the complex of 104400538 [ITGB1] + ITGA1.
  LAMC1 group (LAMC1, LAMA3, LAMA4, LAMB4, LAMC2, LAMC3, 104408629 [LAMB1], 104405799 [LAMA1_2], 104413661 [LAMA1_2], 104411910 [LAMA3_5]) activates the complex of 104400538 [ITGB1] + ITGA1.
  COL1A2 group activates the complex of ITGA2 + 104400538 [ITGB1].
  LAMC1 group activates the complex of ITGA2 + 104400538 [ITGB1].
  FN1 activates the complex of ITGA8 + 104400538 [ITGB1].
  VTN activates the complex of ITGA8 + 104400538 [ITGB1].
  TNC/TNN/TNR activates the complex of ITGA8 + 104400538 [ITGB1].
  The complex of NPNT + FREM2/FREM1 + FRAS1 activates the complex of ITGA8 + 104400538 [ITGB1].
  VTN activates the complex of ITGAV + ITGB3.
  FN1 activates the complex of ITGAV + ITGB3.
  VWF activates the complex of ITGAV + ITGB3.
  SPP1 activates the complex of ITGAV + ITGB3.
  IBSP activates the complex of ITGAV + ITGB3.
  104411497 [MEPE] activates the complex of ITGAV + ITGB3.
  COL1A2 group activates SDC1/SDC4.
  FN1 activates SDC1/SDC4.
  CHAD activates the complex of ITGA2 + 104400538 [ITGB1].
  LAMC1 group activates the complex of ITGA3 + 104400538 [ITGB1].
  RELN activates the complex of ITGA3 + 104400538 [ITGB1].
  THBS1 group (THBS1, THBS4, COMP, THBS2, 104404236 [THBS2S]) activates the complex of ITGA3 + 104400538 [ITGB1].
  COL1A2 group activates the complex of ITGA3 + 104400538 [ITGB1].
  TNC/TNN/TNR activates 104400538 [ITGB1].
  SPP1 activates 104400538 [ITGB1].
  COL1A2 group activates 104400538 [ITGB1].
  LAMC1 group activates 104400538 [ITGB1].
  TNC/TNN/TNR activates the complex of ITGAV + ITGB3.
  THBS1 group activates the complex of ITGAV + ITGB3.
  VTN activates ITGB3.
  FN1 activates ITGB3.
  VWF activates ITGB3.
  THBS1 group activates ITGB3.
  THBS1 group activates SDC1/SDC4.
  TNC/TNN/TNR activates SDC1/SDC4.
  LAMC1 group activates SV2C/104408649 [SV2].
  FN1 activates the complex of ITGA3 + 104400538 [ITGB1].
  FN1 activates the complex of ITGA4 + 104400538 [ITGB1].
  SPP1 activates the complex of ITGA4 + 104400538 [ITGB1].
  COL1A2 group activates 104400538 [ITGB1].
  COL1A2 group activates 104400538 [ITGB1].
  FN1 activates the complex of ITGAV + 104400538 [ITGB1].
  VTN activates the complex of ITGAV + ITGB5.
  IBSP activates the complex of ITGAV + ITGB5.
  SPP1 activates the complex of ITGAV + ITGB5.
  FN1 activates the complex of ITGB6 + ITGAV.
  THBS1 group activates CD36.
  VWF activates the complex of GP9 + GP1BB + GP5.
  FN1 activates 104400538 [ITGB1].
  LAMC1 group activates the complex of ITGA6 + 104400538 [ITGB1].
  SPP1 activates the complex of ITGAV + 104400538 [ITGB1].
  VTN activates the complex of ITGAV + 104400538 [ITGB1].
  TNC/TNN/TNR activates the complex of ITGB6 + ITGAV.
  COL1A2 group activates the complex of ITGB8 + ITGAV.
  FN1 activates the complex of ITGB8 + ITGAV.
  LAMC1 group activates the complex of ITGB8 + ITGAV.
  LAMC1 group activates DAG1.
  AGRN activates DAG1.
  THBS1 group activates CD47.
  LAMC1 group activates 104400538 [ITGB1].
  FN1 activates ITGA4.
  VTN activates the complex of ITGB8 + ITGAV.
  LAMC1 group activates the complex of ITGB4 + ITGA6.
  HMMR is linked to Hyaluronic acid via Hyaluronic acid.

[Genes]
  COL1A2 (104407698): collagen alpha-2(I) chain [K06236]
  104409648: LOW QUALITY PROTEIN: collagen alpha-1(I) chain-like [K06236]
  COL4A5 (104404830): collagen alpha-5(IV) chain [K06237]
  COL4A2 (104407216): LOW QUALITY PROTEIN: collagen alpha-2(IV) chain [K06237]
  COL4A1 (104410227): collagen alpha-1(IV) chain [K06237]
  COL4A6 (104411426): collagen alpha-6(IV) chain [K06237]
  COL4A3 (104412532): collagen alpha-3(IV) chain [K06237]
  COL4A4 (104413002): collagen alpha-4(IV) chain [K06237]
  COL6A3 (104407274): collagen alpha-3(VI) chain [K06238]
  COL6A1 (104410750): collagen alpha-1(VI) chain [K06238]
  COL6A2 (104410751): collagen alpha-2(VI) chain [K06238]
  104401451: LOW QUALITY PROTEIN: collagen alpha-3(IX) chain-like [K08131]
  104405694: collagen alpha-2(IX) chain-like [K08131]
  104405799: laminin subunit alpha-2-like [K05637]
  104413661: LOW QUALITY PROTEIN: laminin subunit alpha-1-like [K05637]
  104411910: LOW QUALITY PROTEIN: laminin subunit alpha-5-like [K06240]
  LAMA3 (104412365): laminin subunit alpha-3 [K06240]
  LAMA4 (104410555): laminin subunit alpha-4 [K06241]
  104408629: LOW QUALITY PROTEIN: laminin subunit beta-1-like [K05636]
  LAMB4 (104412158): laminin subunit beta-4 [K06245]
  LAMC1 (104402141): laminin subunit gamma-1 [K05635]
  LAMC2 (104406707): laminin subunit gamma-2 [K06246]
  LAMC3 (104412639): LOW QUALITY PROTEIN: laminin subunit gamma-3 [K06247]
  CHAD (104409869): chondroadherin [K06248]
  RELN (104399344): LOW QUALITY PROTEIN: reelin [K06249; EC 3.4.21.-]
  THBS1 (104400129): thrombospondin-1 [K16857]
  104404236: LOW QUALITY PROTEIN: thrombospondin-3-like [K04659]
  THBS4 (104405064): thrombospondin-4 [K04659]
  COMP (104408884): cartilage oligomeric matrix protein [K04659]
  THBS2 (104409358): thrombospondin-2 [K04659]
  FN1 (104408766): fibronectin [K05717]
  SPP1 (104409686): osteopontin [K06250]
  VTN (104412710): vitronectin [K06251]
  TNC (104407205): tenascin [K06252]
  TNN (104409772): LOW QUALITY PROTEIN: tenascin-N [K06252]
  TNR (104409904): tenascin-R isoform X1 [K06252]
  NPNT (104409393): nephronectin [K06824]
  FRAS1 (104405930): extracellular matrix protein FRAS1 [K23379]
  FREM2 (104404375): FRAS1-related extracellular matrix protein 2 [K23380]
  FREM1 (104412693): FRAS1-related extracellular matrix protein 1 [K23380]
  VWF (104405586): von Willebrand factor [K03900]
  IBSP (104411498): bone sialoprotein 2 [K06253]
  104411497: ovocleidin-116-like [K26442]
  AGRN (104402795): agrin [K06254]
  ITGA1 (104403153): integrin alpha-1 [K06480]
  ITGA2 (104410325): integrin alpha-2 [K06481]
  ITGA3 (104405293): LOW QUALITY PROTEIN: integrin alpha-3 [K06482]
  ITGA4 (104411070): LOW QUALITY PROTEIN: integrin alpha-4 [K06483]
  ITGA6 (104399833): integrin alpha-6 [K06485]
  ITGA8 (104412390): integrin alpha-8 [K06584]
  ITGAV (104400010): integrin alpha-V [K06487]
  104400538: integrin beta-1-like [K05719]
  ITGB3 (104410905): integrin beta-3 [K06493]
  ITGB4 (104408416): integrin beta-4 [K06525]
  ITGB5 (104399570): integrin beta-5 [K06588]
  ITGB6 (104409466): integrin beta-6 [K06589]
  ITGB8 (104400240): integrin beta-8 [K06591]
  SDC1 (104400895): syndecan-1 [K06257]
  SDC4 (104411064): syndecan-4 [K16338]
  SV2C (104407981): synaptic vesicle glycoprotein 2C [K06258]
  104408649: LOW QUALITY PROTEIN: synaptic vesicle glycoprotein 2B-like [K06258]
  CD36 (104400412): platelet glycoprotein 4 isoform X1 [K06259]
  GP5 (104413255): platelet glycoprotein V [K06260]
  GP1BB (104411508): platelet glycoprotein Ib beta chain [K06262]
  GP9 (104400690): platelet glycoprotein IX [K06263]
  DAG1 (104402450): dystroglycan [K06265]
  CD47 (104406356): leukocyte surface antigen CD47 [K06266]
  HMMR (104411120): hyaluronan mediated motility receptor [K06267]
